Organism: endosymbiont of unidentified scaly snail isolate Monju, genome GCF_000801295.1 (Gammaproteobacteria); 6 of 8 orthologous groups of one pathway present.

- UbiE, Ubiquinone/menaquinone biosynthesis C-methylase UbiE/MenG (COG2226): EBS_RS00170 (WP_043106753.1, 225 aa), EBS_RS00240 (WP_043106764.1, 249 aa), EBS_RS01245 (WP_043106945.1, 285 aa), EBS_RS06900 (WP_043109395.1, 206 aa), EBS_RS07020 (WP_052199383.1, 261 aa)
- BioF, 7-keto-8-aminopelargonate synthetase (COG0156; EC 2.3.1.47): EBS_RS01235 (WP_043106942.1, 388 aa)
  6-carboxyhexanoyl-[ACP] + L-alanine + H(+) = (8S)-8-amino-7-oxononanoate + holo-[ACP] + CO2
- BioA, Adenosylmethionine-8-amino-7-oxononanoate aminotransferase (COG0161; EC 2.6.1.62): EBS_RS06780 (WP_043107937.1, 436 aa), EBS_RS08870 (WP_052199452.1, 456 aa)
  (8S)-8-amino-7-oxononanoate + S-adenosyl-L-methionine = S-adenosyl-4-methylsulfanyl-2-oxobutanoate + (7R,8S)-7,8-diammoniononanoate
- BioD, Dethiobiotin synthetase (COG0132; EC 6.3.3.3): EBS_RS01250 (WP_043106946.1, 225 aa)
  (7R,8S)-7,8-diammoniononanoate + CO2 + ATP = (4R,5S)-dethiobiotin + ADP + phosphate + 3 H(+)
- BioB, Biotin synthase (COG0502; EC 2.8.1.6): EBS_RS01230 (WP_043106940.1, 329 aa)
  (4R,5S)-dethiobiotin + (sulfur carrier)-SH + 2 reduced [2Fe-2S]-[ferredoxin] + 2 S-adenosyl-L-methionine = (sulfur carrier)-H + biotin + 2 5'-deoxyadenosine + 2 L-methionine + 2 oxidized [2Fe-2S]-[ferredoxin]
- BirA2, Biotin-protein ligase (COG0340; EC 6.3.4.15): EBS_RS10590 (WP_043108628.1, 324 aa)
  biotin + L-lysyl-[protein] + ATP = N(6)-biotinyl-L-lysyl-[protein] + AMP + diphosphate + H(+)
Not found in this genome: CypX (COG2124), BioW (COG1424)

Pathway or system: Biotin biosynthesis.
